Organism: Chenopodium quinoa
Source: MapMan bin assignment (MapMan store resource 546)

Genes assigned to this bin (2):
- aur62011461-ra
- aur62016594-ra

MapMan bin: Cell division > DNA replication > organelle machinery > genome stability maintenance > regulatory protein (MSH1)
Identifier: 13.1.6.8.5
Parent bin: Cell division > DNA replication > organelle machinery > genome stability maintenance
